A KEGG organism pathway
Organism: Chaetura pelagica (chimney swift) (Eukaryotes > Animals > Birds > other Neoaves)
Derived from the reference map by orthology, which does not show that the pathway is active here.

[Genes]
* NEU2 (104385103): sialidase-2 [K12357; EC 3.2.1.18]
* NEU4 (104387946): sialidase-4 [K12357; EC 3.2.1.18]
* GLB1 (104392315): beta-galactosidase [K12309; EC 3.2.1.23]
* HEXA (104396129): beta-hexosaminidase subunit alpha [K12373; EC 3.2.1.52]
* HEXB (104396534): beta-hexosaminidase subunit beta [K12373; EC 3.2.1.52]
* HEXD (104397324): hexosaminidase D [K14459; EC 3.2.1.52]
* 104393141: hexosaminidase D-like [K14459; EC 3.2.1.52]
* MAN2C1 (104392812): alpha-mannosidase 2C1 [K01191; EC 3.2.1.24]
* MAN2B2 (104393605): epididymis-specific alpha-mannosidase [K12312; EC 3.2.1.24]
* MANBA (104393662): beta-mannosidase [K01192; EC 3.2.1.25]
* ENGASE (104398547): cytosolic endo-beta-N-acetylglucosaminidase [K01227; EC 3.2.1.96]
* FUCA2 (104389542): plasma alpha-L-fucosidase [K01206; EC 3.2.1.51]
* FUCA1 (104391364): tissue alpha-L-fucosidase [K01206; EC 3.2.1.51]
* AGA (104387288): N(4)-(beta-N-acetylglucosaminyl)-L-asparaginase [K01444; EC 3.5.1.26]
* 104387376: protein FAM189B-like [K01201; EC 3.2.1.45]
* 104387387: glucosylceramidase-like [K01201; EC 3.2.1.45]
* 104387394: glucosylceramidase-like [K01201; EC 3.2.1.45]
* GBA2 (104398652): non-lysosomal glucosylceramidase [K17108; EC 3.2.1.45]

The pathway described above: Other glycan degradation - Chaetura pelagica (chimney swift)
KEGG pathway cpea00511
Class: Metabolism > Glycan biosynthesis and metabolism
